One subsystem of EMBL GEMs Gracilibacillus kekensis CGMCC 1 10681, a genome-scale metabolic model of Gracilibacillus kekensis CGMCC 1 10681: 6 reactions and 7 genes.
The model file names no subsystems; reactions are grouped by the subsystem or pathway that their identifiers have in BiGG, VMH, KEGG or MetaCyc, so a group may be only a fragment of its pathway.

1. Alanine racemase, EC 5.1.1.1
   L-Alanine <-> D-Alanine  (cytosol)
   Genes: WP_073202982.1

2. L-alanine transaminase, EC 2.6.1.2
   2-Oxoglutarate + L-Alanine <-> L-Glutamate + Pyruvate  (cytosol)
   Genes: WP_073200001.1

3. Aspartate transaminase, EC 2.6.1.1
   2-Oxoglutarate + L-Aspartate <-> L-Glutamate + Oxaloacetate  (cytosol)
   Genes: WP_073202077.1

4. L-asparaginase, EC 3.5.1.38
   L-Asparagine + H2O -> L-Aspartate + Ammonium  (cytosol)
   Genes: WP_073202124.1

5. Asparagine synthase (glutamine-hydrolysing), EC 6.3.5.4
   L-Aspartate + ATP + L-Glutamine + H2O -> AMP + L-Asparagine + L-Glutamate + H+ + Diphosphate  (cytosol)
   Genes: WP_073198707.1 or WP_073200784.1

6. L-aspartate oxidase, EC 1.4.3.2
   L-Aspartate + H2O + O2 -> Hydrogen peroxide + Ammonium + Oxaloacetate  (cytosol)
   Genes: WP_084543423.1

Subsystem: Alanine and Aspartate Metabolism